A KEGG organism pathway
Organism: Stereum hirsutum (Eukaryotes > Fungi > Basidiomycetes > Agaricomycetes)
Derived from the reference map by orthology, which does not show that the pathway is active here.

Reactions
* L-Methionine => S-Adenosyl-L-methionine. Orthophosphate + Diphosphate + S-Adenosyl-L-methionine <=> ATP + L-Methionine + H2O (R00177, EC 2.5.1.6). Catalysed by S-adenosylmethionine synthetase: STEHIDRAFT_125381, STEHIDRAFT_92003.
* cis-beta-D-Glucosyl-2-hydroxycinnamate => cis-2-Hydroxycinnamate. cis-beta-D-Glucosyl-2-hydroxycinnamate + H2O <=> cis-2-Hydroxycinnamate + D-Glucose (R04998, EC 3.2.1.21). Catalysed by beta-glucosidase: STEHIDRAFT_101555, STEHIDRAFT_103145, STEHIDRAFT_103421, STEHIDRAFT_119613, STEHIDRAFT_120208, STEHIDRAFT_122282, STEHIDRAFT_124824, STEHIDRAFT_144289, STEHIDRAFT_75568, STEHIDRAFT_94862.
* 3-Dehydroshikimate => 3,5-Dehydroshikimate. 3-Dehydroshikimate + NADP+ <=> 3,5-Dehydroshikimate + NADPH + H+ (R12885, EC 1.1.1.25). Catalysed by pentafunctional AROM polypeptide: STEHIDRAFT_101013.

Other genes on the map
* STEHIDRAFT_125505: putative beta-glucosidase

Name of this pathway: Biosynthesis of various plant secondary metabolites - Stereum hirsutum
KEGG pathway shs00999
Class: Metabolism > Biosynthesis of other secondary metabolites
